FAD biosynthesis in Prevotella brunnea

Class: Cofactor biosynthesis. Proteins placed by automatic annotation (unreviewed entries).

Sub-pathway: FAD from FMN
Step 1 of 1: FAD synthase (EC 2.7.7.2); riboflavin kinase (EC 2.7.1.26). Genes: ribF (ETF27_09130, A0A5C8GCH8)
  FMN + ATP + H(+) = FAD + diphosphate [RHEA:17237]
  riboflavin + ATP = FMN + ADP + H(+) [RHEA:14357]
